Pathway: ABC transporters - Methyloligella sp. GL2
KEGG pathway metg02010
Organism: Methyloligella sp. GL2 (Prokaryotes > Bacteria > Alphaproteobacteria > Methyloligella)
Derived from the reference map by orthology, which does not show that the pathway is active here.
Class: Environmental Information Processing > Membrane transport

[Interactions and regulation (reference wiring, genes placed by orthology)]
Sulfate/Thiosulfate is linked to the complex of HT051_03825 [cysA] + cysW + cysT (relation type not given).
Orthophosphate is linked to the complex of HT051_14305 [pstB] + pstA + pstC + HT051_14320 [pstS] (relation type not given).
4-Amino-5-hydroxymethyl-2-methylpyrimidine/N-Formyl-4-amino-5-aminomethyl-2-methylpyrimidine is linked to the complex of HT051_06620 [thiZ] + HT051_06625 [thiX] + HT051_06615 [thiY] (relation type not given).
Spermidine/Putrescine is linked to the complex of HT051_03785 [potA] group (HT051_03785 [potA], HT051_03925 [potA], HT051_11005 [potA], HT051_11150 [potA], HT051_11980 [potA], HT051_00165 [potA]) + HT051_03775 [potB] group (HT051_03775 [potB], HT051_03930 [potB], HT051_10970 [potB], HT051_11015 [potB], HT051_11145 [potB], HT051_11975 [potB], HT051_00160 [potB]) + HT051_03780 [potC] group (HT051_03780 [potC], HT051_03935 [potC], HT051_10965 [potC], HT051_11010 [potC], HT051_11140 [potC], HT051_11970 [potC], HT051_00155 [potC]) + HT051_11985 [potD] group (HT051_11985 [potD], HT051_03770 [potD], HT051_03940 [potD], HT051_10980 [potD], HT051_11020 [potD], HT051_11155 [potD], HT051_00170 [potD]) (relation type not given).
Fe3+ is linked to the complex of HT051_09920 [afuC] + HT051_13590 [afuB] + HT051_13580 [afuA] (relation type not given).
Molybdate is linked to the complex of modC + modB + modA (relation type not given).
Lipoprotein is linked to the complex of HT051_08755 [lolD] + HT051_08760 [lolC_E_F] (relation type not given).
Putrescine is linked to the complex of HT051_12335 [potI] + HT051_12325 [potG] + HT051_12320 [potF]/HT051_14495 [potF] + HT051_12330 [potH] (relation type not given).
Lipopolysaccharide is linked to the complex of lptB + lptG + lptF (relation type not given).
Heme is linked to the complex of ccmA + ccmB + HT051_02520 [ccmC] (relation type not given).
Maltose/Maltodextrin is linked to HT051_00080 [msmX] (relation type not given).
Betaine/Choline/L-Proline is linked to the complex of HT051_05495 [proV] + HT051_05490 [proW] + HT051_05500 [proX] (relation type not given).
Galactose oligosaccharide/Cyclomaltodextrin/Maltodextrin is linked to HT051_00080 [msmX] (relation type not given).
L-Valine/L-Leucine/L-Isoleucine is linked to the complex of HT051_10520 [livF]/HT051_11115 [livF]/HT051_12740 [livF] + HT051_10515 [livG]/HT051_11105 [livG]/HT051_12745 [livG] + livM/HT051_11125 [livM]/HT051_12730 [livM] + HT051_10505 [livH]/HT051_11120 [livH]/HT051_12735 [livH] + HT051_03680 [livK] group (HT051_03680 [livK], HT051_09570 [livK], HT051_10530 [livK], HT051_11110 [livK], HT051_12750 [livK]) (relation type not given).
Melibiose/Raffinose/Isomaltotriose is linked to HT051_00080 [msmX] (relation type not given).
Mannitol/D-Sorbitol is linked to HT051_00080 [msmX] (relation type not given).
Urea is linked to the complex of urtE + urtD + urtC + urtB + HT051_03695 [urtA] (relation type not given).
Sucrose/Maltose/alpha,alpha-Trehalose is linked to HT051_00080 [msmX] (relation type not given).
Cellobiose is linked to HT051_00080 [msmX] (relation type not given).
alpha-1,5-L-Arabinobiose/alpha-1,5-L-Arabinotriose/alpha-1,5-L-Arabinotetraose is linked to HT051_00080 [msmX] (relation type not given).
Chitobiose is linked to HT051_00080 [msmX] (relation type not given).
Phospholipid is linked to the complex of HT051_00830 [mlaF] + HT051_00825 [mlaE] + HT051_00835 [mlaD] (relation type not given).
D-Glucose/D-Mannose is linked to HT051_00080 [msmX] (relation type not given).
Fe2+/Manganese is linked to the complex of HT051_04180 [sitB] + HT051_04190 [sitD] + HT051_04185 [sitC] + HT051_04175 [sitA] (relation type not given).

[Genes]
HT051_03840: sulfate ABC transporter substrate-binding protein [K23163]
cysT (HT051_03835): sulfate ABC transporter permease subunit CysT [K02046]
cysW (HT051_03830): sulfate ABC transporter permease subunit CysW [K02047]
HT051_03825: sulfate/molybdate ABC transporter ATP-binding protein [K02045; EC 7.3.2.3]
HT051_06615: ABC transporter substrate-binding protein [K15598]
HT051_06625: ABC transporter permease [K15599]
HT051_06620: ABC transporter ATP-binding protein [K15600]
modA (HT051_09495): molybdate ABC transporter substrate-binding protein [K02020]
modB (HT051_11750): molybdate ABC transporter permease subunit [K02018]
modC (HT051_11755): molybdenum ABC transporter ATP-binding protein [K02017; EC 7.3.2.5]
HT051_13580: Fe(3+) ABC transporter substrate-binding protein [K02012]
HT051_13590: iron ABC transporter permease [K02011]
HT051_09920: ABC transporter ATP-binding protein [K02010; EC 7.2.2.7]
HT051_11985: ABC transporter substrate-binding protein [K11069]
HT051_03770: extracellular solute-binding protein [K11069]
HT051_03940: extracellular solute-binding protein [K11069]
HT051_10980: ABC transporter substrate-binding protein [K11069]
HT051_11020: extracellular solute-binding protein [K11069]
HT051_11155: spermidine/putrescine ABC transporter substrate-binding protein [K11069]
HT051_00170: extracellular solute-binding protein [K11069]
HT051_03780: ABC transporter permease [K11070]
HT051_03935: ABC transporter permease [K11070]
HT051_10965: ABC transporter permease subunit [K11070]
HT051_11010: ABC transporter permease [K11070]
HT051_11140: ABC transporter permease [K11070]
HT051_11970: ABC transporter permease [K11070]
HT051_00155: ABC transporter permease [K11070]
HT051_03775: ABC transporter permease [K11071]
HT051_03930: ABC transporter permease [K11071]
HT051_10970: ABC transporter permease [K11071]
HT051_11015: ABC transporter permease [K11071]
HT051_11145: ABC transporter permease [K11071]
HT051_11975: ABC transporter permease [K11071]
HT051_00160: ABC transporter permease [K11071]
HT051_03785: ABC transporter ATP-binding protein [K11072; EC 7.6.2.11]
HT051_03925: ABC transporter ATP-binding protein [K11072; EC 7.6.2.11]
HT051_11005: ABC transporter ATP-binding protein [K11072; EC 7.6.2.11]
HT051_11150: ABC transporter ATP-binding protein [K11072; EC 7.6.2.11]
HT051_11980: ABC transporter ATP-binding protein [K11072; EC 7.6.2.11]
HT051_00165: ABC transporter ATP-binding protein [K11072; EC 7.6.2.11]
HT051_12320: polyamine ABC transporter substrate-binding protein [K11073]
HT051_14495: polyamine ABC transporter substrate-binding protein [K11073]
HT051_12335: ABC transporter permease subunit [K11074]
HT051_12330: ABC transporter permease subunit [K11075]
HT051_12325: ABC transporter ATP-binding protein [K11076; EC 7.6.2.16]
HT051_05500: ABC transporter substrate-binding protein [K02002]
HT051_05490: ABC transporter permease subunit [K02001]
HT051_05495: ATP-binding cassette domain-containing protein [K02000; EC 7.6.2.9]
HT051_00080: ABC transporter ATP-binding protein [K10112; EC 7.5.2.-]
HT051_00835: MCE family protein [K02067]
HT051_00825: MlaE family lipid ABC transporter permease subunit [K02066]
HT051_00830: ABC transporter ATP-binding protein [K02065]
HT051_14320: substrate-binding domain-containing protein [K02040]
pstC (HT051_14315): phosphate ABC transporter permease subunit PstC [K02037]
pstA (HT051_14310): phosphate ABC transporter permease PstA [K02038]
HT051_14305: phosphate ABC transporter ATP-binding protein [K02036; EC 7.3.2.1]
HT051_03680: amino acid ABC transporter substrate-binding protein [K01999]
HT051_09570: amino acid ABC transporter substrate-binding protein [K01999]
HT051_10530: branched-chain amino acid ABC transporter substrate-binding protein [K01999]
HT051_11110: ABC transporter substrate-binding protein [K01999]
HT051_12750: ABC transporter substrate-binding protein [K01999]
HT051_10505: branched-chain amino acid ABC transporter permease LivH [K01997]
HT051_11120: branched-chain amino acid ABC transporter permease [K01997]
HT051_12735: branched-chain amino acid ABC transporter permease [K01997]
livM (HT051_10510): high-affinity branched-chain amino acid ABC transporter permease LivM [K01998]
HT051_11125: branched-chain amino acid ABC transporter permease [K01998]
HT051_12730: branched-chain amino acid ABC transporter permease [K01998]
HT051_10515: ABC transporter ATP-binding protein [K01995]
HT051_11105: ABC transporter ATP-binding protein [K01995]
HT051_12745: ABC transporter ATP-binding protein [K01995]
HT051_10520: ABC transporter ATP-binding protein [K01996]
HT051_11115: ABC transporter ATP-binding protein [K01996]
HT051_12740: ATP-binding cassette domain-containing protein [K01996]
HT051_03695: transporter substrate-binding domain-containing protein [K11959]
urtB (HT051_03700): urea ABC transporter permease subunit UrtB [K11960]
urtC (HT051_03705): urea ABC transporter permease subunit UrtC [K11961]
urtD (HT051_03710): urea ABC transporter ATP-binding protein UrtD [K11962]
urtE (HT051_03715): urea ABC transporter ATP-binding subunit UrtE [K11963]
HT051_14695: ABC transporter substrate-binding protein [K13893]
HT051_14700: ABC transporter substrate-binding protein [K13893]
HT051_14715: microcin C ABC transporter permease YejB [K13894]
HT051_14720: ABC transporter permease [K13895]
HT051_14730: ABC transporter ATP-binding protein [K13896]
HT051_04175: metal ABC transporter substrate-binding protein [K11604]
HT051_04185: metal ABC transporter permease [K11605]
HT051_04190: metal ABC transporter permease [K11606]
HT051_04180: manganese/iron ABC transporter ATP-binding protein [K11607]
HT051_08760: lipoprotein-releasing ABC transporter permease subunit [K09808]
HT051_08755: ABC transporter ATP-binding protein [K09810; EC 7.6.2.-]
HT051_02520: heme ABC transporter permease [K02195]
ccmB (HT051_02525): heme exporter protein CcmB [K02194]
ccmA (HT051_02530): heme ABC exporter ATP-binding protein CcmA [K02193; EC 7.6.2.5]
lptF (HT051_08435): LPS export ABC transporter permease LptF [K07091]
lptG (HT051_08430): LPS export ABC transporter permease LptG [K11720]
lptB (HT051_00550): LPS export ABC transporter ATP-binding protein [K06861; EC 7.5.2.5]
HT051_02745: ABC transporter permease [K09811]
ftsE (HT051_02750): cell division ATP-binding protein FtsE [K09812]
HT051_13345: ABC transporter ATP-binding protein [K11085; EC 7.5.2.6]
HT051_06885: ABC transporter ATP-binding protein/permease [K24821]
HT051_04100: type I secretion system permease/ATPase [K12536]
HT051_03270: type I secretion system permease/ATPase [K12536]
HT051_13490: ABC transporter ATP-binding protein/permease [K02471]
